AGORA2 Serratia fonticola GS2: Pentose and glucuronate interconversions
Organism: Serratia fonticola GS2
17 reactions and 20 genes.

1. 2,5-dioxopentanoate:NADP+ 5-oxidoreductase, EC 1.2.1.3, 1.2.1.26
   2,5-Dioxopentanoate + H2O + NADP+ <-> 2-Oxoglutarate + 2 H+ + NADPH  (cytosol)
   Genes: Serratia_fonticola_GS2__.RAST.CDS.3482

2. arabinose-5-phosphate isomerase, EC 5.3.1.13
   D-ribulose 5-phosphate(2-) <-> D-Arabinose 5-phosphate  (cytosol)
   Genes: Serratia_fonticola_GS2__.RAST.CDS.51 or Serratia_fonticola_GS2__.RAST.CDS.5697

3. D-arabitol dehydrogenase, EC 1.1.1.11
   D-Arabitol + NAD+ <-> H+ + NADH + D-xylulose  (cytosol)
   Genes: Serratia_fonticola_GS2__.RAST.CDS.3604

4. xylose isomerase, EC 5.3.1.5
   aldehydo-D-xylose <-> D-xylulose  (cytosol)
   Genes: Serratia_fonticola_GS2__.RAST.CDS.523

5. L-arabinitol:NADP oxidoreductase, EC 1.1.1.21
   L-arabinitol + NADP+ <-> L-arabinose + H+ + NADPH  (cytosol)

6. L-arabinose isomerase, EC 5.3.1.4
   L-arabinose <-> L-Ribulose  (cytosol)
   Genes: Serratia_fonticola_GS2__.RAST.CDS.3374

7. altronate hydrolase, EC 4.2.1.7
   D-Altronate -> 2-Dehydro-3-deoxy-D-gluconate + H2O  (cytosol)
   Genes: Serratia_fonticola_GS2__.RAST.CDS.5653 or Serratia_fonticola_GS2__.RAST.CDS.7

8. 2-dehydro-3-deoxygluconokinase, EC 2.7.1.178, 2.7.1.45
   2-Dehydro-3-deoxy-D-gluconate + ATP -> 2-Dehydro-3-deoxy-D-gluconate 6-phosphate + ADP + H+  (cytosol)
   Genes: Serratia_fonticola_GS2__.RAST.CDS.854

9. glucuronate isomerase (D-glucuronate), EC 5.3.1.12
   D-glucuronate <-> D-Fructuronate  (cytosol)
   Genes: Serratia_fonticola_GS2__.RAST.CDS.8 or Serratia_fonticola_GS2__.RAST.CDS.5654

10. Mannonate oxidoreductase, EC 1.1.1.57
   D-Mannonate + NAD+ <-> D-Fructuronate + H+ + NADH  (cytosol)
   Genes: Serratia_fonticola_GS2__.RAST.CDS.4889 or Serratia_fonticola_GS2__.RAST.CDS.4360

11. glucuronate isomerase (D-galacturonate), EC 5.3.1.12
   D-Galacturonate <-> D-Tagaturonate  (cytosol)
   Genes: Serratia_fonticola_GS2__.RAST.CDS.8 or Serratia_fonticola_GS2__.RAST.CDS.5654

12. tagaturonate reductase, EC 1.1.1.58
   D-Altronate + NAD+ <-> H+ + NADH + D-Tagaturonate  (cytosol)
   Genes: Serratia_fonticola_GS2__.RAST.CDS.2451

13. D-mannonate hydrolyase, EC 4.2.1.8
   D-Mannonate -> 2-Dehydro-3-deoxy-D-gluconate + H2O  (cytosol)
   Genes: Serratia_fonticola_GS2__.RAST.CDS.4359

14. L-ribulose-phosphate 4-epimerase, EC 5.1.3.4
   L-Ribulose 5-phosphate <-> D-xylulose 5-phosphate(2-)  (cytosol)
   Genes: Serratia_fonticola_GS2__.RAST.CDS.2593 or Serratia_fonticola_GS2__.RAST.CDS.3623 or Serratia_fonticola_GS2__.RAST.CDS.3693

15. ribitol dehydrogenase, EC 1.1.1.56
   NAD+ + D-ribitol <-> H+ + NADH + D-ribulose  (cytosol)
   Genes: Serratia_fonticola_GS2__.RAST.CDS.3526

16. 3-Dehydro-L-gulonate:NAD+ 2-oxidoreductase, EC 1.1.1.130
   3-dehydro-L-gulonate + NADP+ <-> (4R,5S)-4,5,6-trihydroxy-2,3-dioxohexanoate + H+ + NADPH  (cytosol)
   Genes: Serratia_fonticola_GS2__.RAST.CDS.3616

17. 2,3 dioxo-L-gulonate reductase, EC 1.1.1.-
   (4R,5S)-4,5,6-trihydroxy-2,3-dioxohexanoate + H+ + NADH -> 3-dehydro-L-gulonate + NAD+  (cytosol)
   Genes: Serratia_fonticola_GS2__.RAST.CDS.3616

Genes: Serratia_fonticola_GS2__.RAST.CDS.3482, Serratia_fonticola_GS2__.RAST.CDS.3616, Serratia_fonticola_GS2__.RAST.CDS.51, Serratia_fonticola_GS2__.RAST.CDS.5697, Serratia_fonticola_GS2__.RAST.CDS.3604, Serratia_fonticola_GS2__.RAST.CDS.5653, Serratia_fonticola_GS2__.RAST.CDS.7, Serratia_fonticola_GS2__.RAST.CDS.3374, Serratia_fonticola_GS2__.RAST.CDS.854, Serratia_fonticola_GS2__.RAST.CDS.8, Serratia_fonticola_GS2__.RAST.CDS.5654, Serratia_fonticola_GS2__.RAST.CDS.4889, Serratia_fonticola_GS2__.RAST.CDS.4360, Serratia_fonticola_GS2__.RAST.CDS.4359, Serratia_fonticola_GS2__.RAST.CDS.2593, Serratia_fonticola_GS2__.RAST.CDS.3623, Serratia_fonticola_GS2__.RAST.CDS.3693, Serratia_fonticola_GS2__.RAST.CDS.3526, Serratia_fonticola_GS2__.RAST.CDS.2451, Serratia_fonticola_GS2__.RAST.CDS.523